Organism: Brassica rapa FPsc
Source: Brapa_FPscCyc table of 20180702 (computationally predicted pathway/genome database)

Reactions in order:
1. 1,4-dihydroxy-2-naphthoate + an oxidized electron carrier => 2-carboxy-1,4-naphthoquinone + a reduced two electron carrier
   no enzyme is linked to this step in the database
2. 2-carboxy-1,4-naphthoquinone + phytyl diphosphate + H+ => demethylphylloquinone + diphosphate + CO2 (EC 2.5.1.130)
   enzyme: 1,4-dihydroxy-2-naphthoate phytyltransferase, encoded by Brara.A02484
3. demethylphylloquinone + NADPH + H+ => demethylphylloquinol + NADP+ (EC 1.6.5.12)
   no enzyme is linked to this step in the database
4. S-adenosyl-L-methionine + demethylphylloquinol => phylloquinol + S-adenosyl-L-homocysteine + H+ (EC 2.1.1.329)
   enzyme: demethylphylloquinol methyltransferase, encoded by Brara.A03129, Brara.B01382, Brara.H02212

Genes (4): Brara.A02484, Brara.A03129, Brara.B01382, Brara.H02212

Pathway name: phylloquinol biosynthesis

Identifier: PWY-5027
Synonyms: vitamin K1 biosynthesis; phylloquinone biosynthesis
Pathway class: Phylloquinol Biosynthesis; Vitamin Biosynthesis
Part of: superpathway of phylloquinol biosynthesis
Linked pathways: 1,4-dihydroxy-2-naphthoate -> 1,4-dihydroxy-2-naphthoate biosynthesis II (plants); chorismate -> chorismate biosynthesis I
Evidence in the reference record: computational

Summary (from the reference record of this pathway):
General background: Phylloquinone (vitamin K1, 2-methyl-3-phytyl-1,4-naphthoquinone) acts as the electron transfer cofactor A1 of photosystem I (PS I) in higher plants and cyanobacteria. In microbial organisms a very similar compound menaquinone (menaquinol-8 biosynthesis) plays an essential role in several anaerobic electron transport systems [PMID 8626063]. The chemical structure of menaquinone (vitamin K2) exhibits a partly unsaturated predominantly C-40 side chain whereas phylloquinone consists of a mostly saturated, C-20 phytyl side chain [PMID 15686525]. The biosynthesis of phylloquinone was studied in detail in the cyanobacteria Synechocystis sp. PCC 6803 and the genes encoding enzymes of this pathway were identified by comparison with genes encoding enzymes of the menaquinone biosynthetic pathway in Escherichia coli [PMID 8626063]. With the isolation and functional confirmation of the homolog genes in Synechocystis encoding for phytyl transferase, 1,4-dihydroxy-2-naphthoate synthase [PMID 10722690], 2-phytyl-1,4-naphthoquinone methyltransferase [PMID 11772039], SHCHC synthase and o-succinylbenzoic acid-CoA synthase most of the enzymatic steps of the phylloquinone bisoynthesis have been determined and proven to be highly identical with those in the menaquinone biosynthesis. The biosynthesis of certain components of the multienzyme complex PS I of cyanobacteria and plants such as phylloquinone have been found to follow analogous routes including corresponding enzymatic activities which reflects the function and phylogenetic origin of PS I in photosynthetic species. About the pathway: The enzymatic steps involved in the biosynthesis of phylloquinone in cyanobacteria and plants are almost identical to the biosynthetic route leading to the microbial complement menaquinone. However, it has been demonstrated in cell suspensions of Galium mollugo that the formation of the key intermediate 1,4-dihydroxy-2-naphtoate (DHNA) preferably occurs via 4-(2'-carboxyphenyl)-4-oxobutyryl CoA. The o-succinylbenzoate CoA ligase catalyzes the attachment of the CoA to the C1 of the side chain of o-succinylbenzoate (OSB), creating the "aliphatic" variant of o-succinylbenzoate-CoA instead of forming the "aromatic" isomer where the CoA ester is attached to the aromatic carboxyl group. The following reaction, the prenylation of DHNA is the discernible step between phylloquinone and menaquinone biosynthesis. The DHNA phytyltransferase catalyzes the attachment of a C-20 phytyl side chain leading to demethylphylloquinone [PMID 15686525], whereas the microbial DHNA octaprenyltransferase attaches a C-40 side chain forming demethylmenaquinone-8. It has been found that phylloquinone is not absolutely required for efficient electron transfer in PS I [PMID 10722690]. In Synechocystis sp. PCC 6803 benzoquinones such as plastoquinone-9, usually acting as secondary electron acceptor in PS II [PMID 11470786] [PMID 15681848] can efficiently replace phylloquinone in the A1-site of PS I as a one-electron cofactor. However, as shown in an Arabidopsis mutant the deficiency of phylloquinone causes distortions in the thylakoid structure of chloroplasts, may abolish PS I and affects the functionality of PS II [PMID 15686525].
